Alanine, aspartate and glutamate metabolism - Monosiga brevicollis
KEGG pathway mbr00250
Organism: Monosiga brevicollis (Eukaryotes > Protists > other Opisthokonta > Choanoflagellates)
Genes are placed on KEGG's reference pathway by orthology. The organism may not use every step.
Class: Metabolism > Amino acid metabolism

Reactions
- L-Glutamate <=> Ammonia + 2-Oxoglutarate. L-Glutamate + NAD+ + H2O <=> 2-Oxoglutarate + Ammonia + NADH + H+ (R00243, EC 1.4.1.2, 1.4.1.3). Catalysed by glutamate dehydrogenase (NAD(P)+): MONBRDRAFT_33746; glutamate dehydrogenase: MONBRDRAFT_17767.
- L-Glutamine + 2-Oxoglutarate => L-Glutamate. 2 L-Glutamate + NAD+ <=> L-Glutamine + 2-Oxoglutarate + NADH + H+ (R00093, EC 1.4.1.14). Catalysed by glutamate synthase (NADH): MONBRDRAFT_15256.
- L-Glutamate <=> Ammonia + 2-Oxoglutarate. L-Glutamate + NADP+ + H2O <=> 2-Oxoglutarate + Ammonia + NADPH + H+ (R00248, EC 1.4.1.3). Catalysed by glutamate dehydrogenase (NAD(P)+): MONBRDRAFT_33746.
- L-Glutamate => L-Glutamine. ATP + L-Glutamate + Ammonia <=> ADP + Orthophosphate + L-Glutamine (R00253, EC 6.3.1.2). Catalysed by glutamine synthetase: MONBRDRAFT_32625.
- L-Glutamine => Ammonia + L-Glutamate. L-Glutamine + H2O <=> L-Glutamate + Ammonia (R00256, EC 3.5.1.2, 6.3.5.5). Catalysed by glutaminase: MONBRDRAFT_27154; carbamoyl-phosphate synthase / aspartate carbamoyltransferase / dihydroorotase: MONBRDRAFT_37518.
- L-Glutamine => Carbamoyl phosphate. 2 ATP + L-Glutamine + HCO3- + H2O <=> 2 ADP + Orthophosphate + L-Glutamate + Carbamoyl phosphate (R00575, EC 6.3.5.5). Catalysed by carbamoyl-phosphate synthase / aspartate carbamoyltransferase / dihydroorotase: MONBRDRAFT_37518.
- 2-Oxoglutaramate => 2-Oxoglutarate. 2-Oxoglutaramate + H2O <=> 2-Oxoglutarate + Ammonia (R00269, EC 3.5.1.3). Catalysed by omega-amidase: MONBRDRAFT_14153.
- L-Glutamine => D-Glucosamine 6-phosphate. L-Glutamine + D-Fructose 6-phosphate <=> L-Glutamate + D-Glucosamine 6-phosphate (R00768, EC 2.6.1.16). Catalysed by glutamine---fructose-6-phosphate transaminase (isomerizing): MONBRDRAFT_20634.
- L-Glutamine => 5-Phosphoribosylamine. 5-Phosphoribosylamine + Diphosphate + L-Glutamate <=> L-Glutamine + 5-Phospho-alpha-D-ribose 1-diphosphate + H2O (R01072, EC 2.4.2.14). Catalysed by amidophosphoribosyltransferase: MONBRDRAFT_29823.
- (S)-1-Pyrroline-5-carboxylate <=> L-Glutamate. (S)-1-Pyrroline-5-carboxylate + NAD+ + 2 H2O <=> L-Glutamate + NADH + H+ (R00707, EC 1.2.1.88). Catalysed by 1-pyrroline-5-carboxylate dehydrogenase: MONBRDRAFT_32088.
- (S)-1-Pyrroline-5-carboxylate <=> L-Glutamate. (S)-1-Pyrroline-5-carboxylate + NADP+ + 2 H2O <=> L-Glutamate + NADPH + H+ (R00708, EC 1.2.1.88). Catalysed by 1-pyrroline-5-carboxylate dehydrogenase: MONBRDRAFT_32088.
- L-Alanine <=> Pyruvate. L-Alanine + 2-Oxoglutarate <=> Pyruvate + L-Glutamate (R00258, EC 2.6.1.2). Catalysed by alanine transaminase: MONBRDRAFT_31676, MONBRDRAFT_16434.
- L-Alanine => Pyruvate. L-Alanine + Glyoxylate <=> Pyruvate + Glycine (R00369, EC 2.6.1.44). Catalysed by alanine-glyoxylate transaminase / (R)-3-amino-2-methylpropionate-pyruvate transaminase: MONBRDRAFT_26129.
- 2-Oxosuccinamate => Oxaloacetate. 2-Oxosuccinamate + H2O <=> Oxaloacetate + Ammonia (R00348, EC 3.5.1.3). Catalysed by omega-amidase: MONBRDRAFT_14153.
- L-Aspartate <=> Oxaloacetate. L-Aspartate + 2-Oxoglutarate <=> Oxaloacetate + L-Glutamate (R00355, EC 2.6.1.1). Catalysed by aspartate aminotransferase, mitochondrial: MONBRDRAFT_21358, MONBRDRAFT_32367.
- L-Aspartate => N6-(1,2-Dicarboxyethyl)-AMP. GTP + IMP + L-Aspartate <=> GDP + Orthophosphate + N6-(1,2-Dicarboxyethyl)-AMP (R01135, EC 6.3.4.4). Catalysed by adenylosuccinate synthase: MONBRDRAFT_20027.
- L-Aspartate => N-Carbamoyl-L-aspartate. Carbamoyl phosphate + L-Aspartate <=> Orthophosphate + N-Carbamoyl-L-aspartate (R01397, EC 2.1.3.2). Catalysed by carbamoyl-phosphate synthase / aspartate carbamoyltransferase / dihydroorotase: MONBRDRAFT_37518.
- L-Aspartate => N-(L-Arginino)succinate. ATP + L-Citrulline + L-Aspartate <=> AMP + Diphosphate + N-(L-Arginino)succinate (R01954, EC 6.3.4.5). Catalysed by argininosuccinate synthase: MONBRDRAFT_11193.
- N-(L-Arginino)succinate => Fumarate. N-(L-Arginino)succinate <=> Fumarate + L-Arginine (R01086, EC 4.3.2.1). Catalysed by argininosuccinate lyase: MONBRDRAFT_11183.
